Pathway: Ribosome - Mycoplasmopsis equigenitalium
KEGG pathway meqi03010
Organism: Mycoplasmopsis equigenitalium (Prokaryotes > Bacteria > Mycoplasmatota > Mycoplasmopsis)
Projected from a reference pathway through KEGG orthologs, so not all of it need apply to this organism.
Only part of this genome's gene assignments is listed here.
Class: Genetic Information Processing > Translation

[Genes]
* rplA (NPA09_01910): large subunit ribosomal protein L1 [K02863]
* rplJ (NPA09_02065): large subunit ribosomal protein L10 [K02864]
* rplK (NPA09_01905): large subunit ribosomal protein L11 [K02867]
* rplM (NPA09_02530): 50S ribosomal protein L13 [K02871]
* rplN (NPA09_00755): large subunit ribosomal protein L14 [K02874]
* rplO (NPA09_00795): large subunit ribosomal protein L15 [K02876]
* rplP (NPA09_00740): large subunit ribosomal protein L16 [K02878]
* rplQ (NPA09_00840): large subunit ribosomal protein L17 [K02879]
* rplR (NPA09_00785): large subunit ribosomal protein L18 [K02881]
* rplT (NPA09_02605): large subunit ribosomal protein L20 [K02887]
* rplU (NPA09_02665): large subunit ribosomal protein L21 [K02888]
* rplX (NPA09_00760): large subunit ribosomal protein L24 [K02895]
* rpmA (NPA09_02670): large subunit ribosomal protein L27 [K02899]
* rpmB (NPA09_01775): large subunit ribosomal protein L28 [K02902]
* rpmC (NPA09_00745): large subunit ribosomal protein L29 [K02904]
* rplC (NPA09_00705): large subunit ribosomal protein L3 [K02906]
* rpmE (NPA09_01095): large subunit ribosomal protein L31 [K02909]
* rpmF (NPA09_01300): large subunit ribosomal protein L32 [K02911]
* rpmG (NPA09_01590): large subunit ribosomal protein L33 [K02913]
* rpmG (NPA09_02865): large subunit ribosomal protein L33 [K02913]
* rpmH (NPA09_00660): large subunit ribosomal protein L34 [K02914]
* rpmI (NPA09_02600): large subunit ribosomal protein L35 [K02916]
* rpmJ (NPA09_00820): large subunit ribosomal protein L36 [K02919]
* rplD (NPA09_00710): large subunit ribosomal protein L4 [K02926]
* rplE (NPA09_00765): large subunit ribosomal protein L5 [K02931]
* rplL (NPA09_02060): large subunit ribosomal protein L7/L12 [K02935]
* rpsK (NPA09_00830): small subunit ribosomal protein S11 [K02948]
* rpsL (NPA09_02425): small subunit ribosomal protein S12 [K02950]
* rpsM (NPA09_00825): small subunit ribosomal protein S13 [K02952]
* rpsO (NPA09_00990): small subunit ribosomal protein S15 [K02956]
* rpsQ (NPA09_00750): small subunit ribosomal protein S17 [K02961]
* rpsR (NPA09_03015): small subunit ribosomal protein S18 [K02963]
* rpsS (NPA09_00725): small subunit ribosomal protein S19 [K02965]
* rpsC (NPA09_00735): small subunit ribosomal protein S3 [K02982]
* rpsD (NPA09_01100): small subunit ribosomal protein S4 [K02986]
* rpsE (NPA09_00790): small subunit ribosomal protein S5 [K02988]
* rpsG (NPA09_02430): small subunit ribosomal protein S7 [K02992]
* rpsH (NPA09_00775): small subunit ribosomal protein S8 [K02994]
* rpsI (NPA09_02535): small subunit ribosomal protein S9 [K02996]
